1,6-anhydro-N-acetylmuramate degradation in Methylobacterium gossipiicola

Class: Amino-sugar metabolism. Proteins placed by automatic annotation (unreviewed entries).

Member: anhydro-N-acetylmuramic acid kinase (EC 2.7.1.170). Genes: anmK (SAMN05192565_104100, A0A1I2SE29)
  1,6-anhydro-N-acetyl-beta-muramate + ATP + H2O = N-acetyl-D-muramate 6-phosphate + ADP + H(+) [RHEA:24952]
